Tricarboxylic acid cycle in Tribonema minus

Class: Carbohydrate metabolism. Proteins placed by automatic annotation (unreviewed entries).

Sub-pathway: succinate from succinyl-CoA (ligase route)
Step 1 of 1: succinate--CoA ligase (ADP-forming) (EC 6.2.1.5). Genes: JKP88DRAFT_349994 (A0A835YQF4), JKP88DRAFT_285658 (A0A836CPG3)
  succinate + ATP + CoA = succinyl-CoA + ADP + phosphate [RHEA:17661]

Sub-pathway: fumarate from succinate (eukaryal route)
Step 1 of 1: succinate dehydrogenase (EC 1.3.5.1). Genes: JKP88DRAFT_269089 (A0A835YUP3), JKP88DRAFT_234879 (A0A835Z536), JKP88DRAFT_269237 (A0A836C854)
  a quinone + succinate = fumarate + a quinol [RHEA:40523]
